EMBL GEMs Novosphingobium lentum NBRC 107847: Pyruvate metabolism
Organism: Novosphingobium lentum NBRC 107847
9 reactions and 12 genes.
The model file names no subsystems; reactions are grouped by the subsystem or pathway that their identifiers have in BiGG, VMH, KEGG or MetaCyc, so a group may be only a fragment of its pathway.

1. Acetyl-CoA synthetase, EC 6.2.1.1
   Acetate + ATP + CoA → Acetyl-CoA + AMP + Diphosphate  (cytosol)
   Genes: WP_084356274.1

2. Acetaldehyde dehydrogenase (acetylating), EC 1.2.1.10
   Acetaldehyde + CoA + NAD+ ⇌ Acetyl-CoA + H+ + NADH  (cytosol)
   Genes: WP_068076869.1 or WP_068078096.1

3. Acetaldehyde dehydrogenase
   Acetyl-CoA + 2 H+ + 2 NADH → CoA + Ethanol + 2 NAD+  (cytosol)
   Genes: WP_068078096.1

4. Alcohol dehydrogenase (ethanol), EC 1.1.1.71
   Ethanol + NAD+ ⇌ Acetaldehyde + H+ + NADH  (cytosol)
   Genes: WP_036523926.1 or WP_068072271.1 or WP_068074673.1 or WP_068077764.1 or WP_068078096.1

5. Alcohol dehydrogenase  reverse rxn  acetaldehyde   ethanol, EC 1.1.1.71
   Acetaldehyde + H+ + NADH → Ethanol + NAD+  (cytosol)
   Genes: WP_068072271.1 or WP_068076747.1 or WP_068078096.1

6. Aldose reductase (acetol)
   Acetol + H+ + NADPH → (S)-Propane-1,2-diol + NADP+  (cytosol)

7. D-Lactaldehyde NAD+ oxidoreductase (glutathione-formylating)
   Reduced glutathione + D-Lactaldehyde + NAD+ ⇌ H+ + (R)-S-Lactoylglutathione + NADH  (cytosol)
   Genes: WP_068073669.1 or WP_068074673.1

8. D-lactate dehydrogenase, EC 1.1.1.28
   D-Lactate + NAD+ ⇌ H+ + NADH + Pyruvate  (cytosol)
   Genes: WP_084355877.1

9. Oxaloacetate decarboxylase, EC 4.1.1.3
   H+ + Oxaloacetate → CO2 + Pyruvate  (cytosol)
   Genes: WP_068072175.1 or WP_068076712.1